A KEGG organism pathway
Organism: Kitasatospora cathayae (Prokaryotes > Bacteria > Actinomycetota > Kitasatospora)
The steps and any description are KEGG's general ones. This genome's genes are matched to them by orthology.
Only part of this genome's gene assignments is listed here.

[Reactions]
  (S)-Methylmalonyl-CoA => (R)-Methylmalonyl-CoA. (R)-Methylmalonyl-CoA <=> (S)-Methylmalonyl-CoA (R02765, EC 5.1.99.1). Catalysed by methylmalonyl-CoA/ethylmalonyl-CoA epimerase: mce (O1G21_14610).
  Succinate <=> Fumarate. Quinone + Succinate <=> Hydroquinone + Fumarate (R02164, EC 1.3.5.1). Catalysed by succinate dehydrogenase flavoprotein subunit: O1G21_35195; succinate dehydrogenase membrane anchor subunit: sdhD (O1G21_23350).
  Pyruvate => Phosphoenolpyruvate. ATP + Pyruvate + H2O <=> AMP + Phosphoenolpyruvate + Orthophosphate (R00199, EC 2.7.9.2). Catalysed by pyruvate, water dikinase: ppsA (O1G21_02880).
  Pyruvate => Phosphoenolpyruvate. ATP + Pyruvate + Orthophosphate <=> AMP + Phosphoenolpyruvate + Diphosphate (R00206, EC 2.7.9.1). Catalysed by pyruvate, orthophosphate dikinase: ppdK (O1G21_26140).
  Phosphoenolpyruvate => Oxaloacetate. Orthophosphate + Oxaloacetate <=> H2O + Phosphoenolpyruvate + CO2 (R00345, EC 4.1.1.31). Catalysed by phosphoenolpyruvate carboxylase: ppc (O1G21_16515).
  Succinate => Succinyl-CoA. ATP + Succinate + CoA <=> ADP + Orthophosphate + Succinyl-CoA (R00405, EC 6.2.1.5). Catalysed by succinyl-CoA synthetase alpha subunit: sucD (O1G21_23245); succinyl-CoA synthetase beta subunit: sucC (O1G21_23240).
  2-Oxoglutarate => Isocitrate. Isocitrate + NADP+ <=> 2-Oxoglutarate + CO2 + NADPH + H+ (R00267, EC 1.1.1.42). Catalysed by isocitrate dehydrogenase: O1G21_06585.
  Isocitrate => cis-Aconitate. Isocitrate <=> cis-Aconitate + H2O (R01900, EC 4.2.1.3). Catalysed by aconitate hydratase A / 2-methylisocitrate dehydratase: acnA (O1G21_25520).
  cis-Aconitate => Citrate. Citrate <=> cis-Aconitate + H2O (R01325, EC 4.2.1.3). Catalysed by aconitate hydratase A / 2-methylisocitrate dehydratase: acnA.
  5,10-Methylenetetrahydrofolate => 5-Methyltetrahydrofolate. 5-Methyltetrahydrofolate + NAD+ <=> 5,10-Methylenetetrahydrofolate + NADH + H+ (R07168, EC 1.5.1.54). Catalysed by methylenetetrahydrofolate reductase (NADH): metF (O1G21_03965), metF (O1G21_27780).
  Acetyl-CoA <=> Acetyl phosphate. Acetyl-CoA + Orthophosphate <=> CoA + Acetyl phosphate (R00230, EC 2.3.1.8). Catalysed by phosphate acetyltransferase: pta (O1G21_14510).
  Acetate => Acetyl-CoA. ATP + Acetate + CoA <=> AMP + Diphosphate + Acetyl-CoA (R00235, EC 6.2.1.1). Catalysed by acetyl-CoA synthetase: acsA (O1G21_01375), acs (O1G21_21020).

Name of this pathway: Carbon fixation pathways in prokaryotes - Kitasatospora cathayae
KEGG pathway kch00720
Class: Metabolism > Energy metabolism

[Modules complete in this genome]
  Phosphate acetyltransferase-acetate kinase pathway, acetyl-CoA => acetate (M00579)
